9597 (GEMsforTrophicLevels): Nucleotide metabolism
Organism: Pan paniscus
123 reactions and 152 genes.

1. HMR_3965, EC 3.6.1.23
   dUDP + H2O -> dUMP + H+ + Pi  (cytosol)
   Genes: DUT

2. HMR_3968, EC 2.7.4.9
   ADP + dUDP <-> ATP + dUMP  (cytosol)
   Genes: DTYMK

3. Nucleoside-Triphosphate Diphosphatase (HMR_3966), EC 3.6.1.19
   ATP + H2O -> AMP + H+ + PPi  (mitochondria)
   Genes: ITPA

4. HMR_3967, EC 2.7.4.14
   CDP + GDP <-> CMP + GTP  (cytosol)
   Genes: LOC100977684

5. HMR_3999, EC 3.6.1.5
   ADP + H2O -> AMP + H+ + Pi  (extracellular)
   Genes: ENTPD8 or ENTPD1 or ENTPD3
   Evidence: PMID 11278936

6. HMR_4024, EC 2.7.4.14, 2.7.4.25
   ADP + CDP <-> ATP + CMP  (cytosol)
   Genes: LOC100977684
   Evidence: PMID 10462544, 11912132, 132087, 7581800, 8867780

7. HMR_4054, EC 2.7.1.21
   ATP + thymidine -> ADP + dTMP + H+  (cytosol)
   Genes: TK1
   Evidence: PMID 1063125, 14519855, 3457791

8. HMR_4061, EC 3.6.1.39, 3.6.1.5
   H2O + UTP -> H+ + Pi + UDP  (extracellular)
   Genes: ENTPD8 or ENTPD1 or ENTPD3
   Evidence: PMID 15652174, 16752921, 17095758

9. HMR_4083
   adenosine + ATP -> ADP + AMP + H+  (mitochondria)
   Genes: ADK or DCK

10. HMR_4136, EC 3.6.5.1, 3.6.5.2, 3.6.5.3, 3.6.5.4, 3.6.5.5, 3.6.5.6
   GTP + H2O -> GDP + H+ + Pi  (extracellular)
   Genes: DNM2 or EFL1 or ENTPD8 or EEF1A2 or ENTPD5 or CANT1 or ENTPD4 or ENTPD6 or DNM3 or GFM1 or ENTPD1 or DNM1 or TUFM or GFM2 or EEF1A1 or DNM1L or ENTPD3 or EEF2 or ENTPD2
   Evidence: PMID 15652174, 16752921, 17095758

11. HMR_4180, EC 2.7.1.48
   ATP + cytidine -> ADP + CMP + H+  (cytosol)
   Genes: UCK2 or UCKL1 or UCK1
   Evidence: PMID 132087, 64250

12. HMR_4185, EC 2.7.7.4
   ATP + H+ + sulfate -> adenylyl sulfate + PPi  (cytosol)
   Genes: PAPSS2 or PAPSS1
   Evidence: PMID 10679223

13. HMR_4186, EC 2.7.1.25
   adenylyl sulfate + ATP -> ADP + H+ + PAPS  (cytosol)
   Genes: PAPSS2 or PAPSS1
   Evidence: PMID 10679223, 11931637

14. HMR_4342, EC 3.6.1.5, 3.6.1.6
   H2O + IDP -> H+ + IMP + Pi  (extracellular)
   Genes: ENTPD8 or ENTPD5 or CANT1 or ENTPD4 or ENTPD6 or ENTPD1 or ENTPD3 or ENTPD2
   Evidence: PMID 15652174, 16752921, 17095758

15. HMR_4344, EC 1.3.1.1
   5,6-Dihydrouracil + NAD+ <-> H+ + NADH + uracil  (cytosol)
   Evidence: PMID 1260500

16. HMR_4680, EC 2.4.2.3
   2-deoxy-D-ribose-1-phosphate + uracil <-> deoxyuridine + Pi  (cytosol)
   Genes: UPP1 or LOC100995749
   Evidence: PMID 14038100, 14156740, 6198074, 7838140

17. HMR_4641, EC 2.7.1.21
   ATP + deoxyuridine -> ADP + dUMP + H+  (cytosol)
   Genes: TK1
   Evidence: PMID 1063125, 16630572, 3457791

18. HMR_4483, EC 2.7.1.21
   ATP + thymidine -> ADP + dTMP + H+  (mitochondria)
   Genes: TK2
   Evidence: PMID 1063125, 14519855, 3457791

19. HMR_4516, EC 3.6.1.12
   dCDP + H2O -> dCMP + H+ + Pi  (cytosol)
   Genes: DCTPP1
   Evidence: PMID 6121703

20. HMR_4507, EC 3.5.4.12
   dCMP + H2O -> dUMP + NH3  (cytosol)
   Genes: DCTD
   Evidence: PMID 8448179

21. HMR_8450, EC 2.7.4.14
   dCDP + dGDP <-> dCMP + dGTP  (cytosol)
   Genes: LOC100977684

22. HMR_8452, EC 2.7.4.14
   2 dCDP <-> dCMP + dCTP  (cytosol)
   Genes: LOC100977684

23. HMR_8454, EC 2.7.4.14
   dADP + dCDP <-> dATP + dCMP  (cytosol)
   Genes: LOC100977684

24. HMR_7160, EC 2.7.7.7
   0.3 dATP + 0.2 dCTP + 0.2 dGTP + 0.3 dTTP -> DNA + PPi  (cytosol)
   Genes: (POLE4 and POLE3) or (POLD2 and ENSPPAG00000030001 and POLD4 and POLD3) or (POLA2 and POLA1) or (POLD2 and ENSPPAG00000030001 and POLE4 and POLE2 and POLE and POLD4 and POLA2 and POLD3 and POLE3 and POLA1) or POLB or POLK or POLQ or POLI or POLG2 or MYBBP1A or TENT4A or REV3L or POLL or POLM or POLH or POLN or POLG or RFC5

25. HMR_7163, EC 3.1.11.2
   DNA + H2O -> 0.3 dAMP + 0.2 dCMP + 0.2 dGMP + 0.3 dTMP + H+  (cytosol)
   Genes: (RAD1 and RAD9A) or TREX1 or ATRIP

26. HMR_7802, EC 2.7.4.3
   2 dADP <-> dAMP + dATP  (cytosol)
   Genes: AK5

27. HMR_7869, EC 2.7.4.14
   dADP + UDP <-> dATP + UMP  (cytosol)
   Genes: LOC100977684

28. HMR_8469, EC 2.7.4.14
   CDP + dADP <-> CMP + dATP  (cytosol)
   Genes: LOC100977684

29. HMR_7863, EC 2.7.4.14
   CDP + UDP <-> CTP + UMP  (cytosol)
   Genes: LOC100977684

30. HMR_7161, EC 2.7.7.6, 2.7.7.19, 2.7.7.52
   0.18 ATP + 0.3 CTP + 0.34 GTP + 0.18 UTP -> PPi + RNA  (cytosol)
   Genes: (POLR3GL or POLR3G) and (PAPOLG or PAPOLA or TENT2) and (TUT1 or TUT4 or TUT7) and (ENSPPAG00000031986 or ENSPPAG00000041726) and POLR1B and POLR2E and ENSPPAG00000024276 and POLR3C and POLR3E and POLR3D and POLRMT and POLR3H and POLR2I and POLR1H and POLR1E and POLR3B and POLR2H and POLR3F and POLR3K and MTPAP and POLR2G and POLR2B and POLR1A and POLR2C and POLR1C and POLR2A

31. HMR_7164, EC 3.1.11.2
   H2O + RNA -> 0.18 AMP + 0.3 CMP + 0.34 GMP + H+ + 0.18 UMP  (cytosol)
   Genes: (RAD1 and RAD9A) or TREX1 or ATRIP

32. HMR_7865, EC 2.7.4.14
   2 UDP <-> UMP + UTP  (cytosol)
   Genes: LOC100977684

33. HMR_7867, EC 2.7.4.14
   GDP + UDP <-> GTP + UMP  (cytosol)
   Genes: LOC100977684

34. HMR_7871, EC 2.7.4.14
   dCDP + UDP <-> dCTP + UMP  (cytosol)
   Genes: LOC100977684

35. HMR_8471, EC 2.7.4.14
   CDP + dCDP <-> CMP + dCTP  (cytosol)
   Genes: LOC100977684

36. HMR_7873, EC 2.7.4.14
   dGDP + UDP <-> dGTP + UMP  (cytosol)
   Genes: LOC100977684

37. HMR_8448, EC 2.7.4.14
   CDP + dGDP <-> CMP + dGTP  (cytosol)
   Genes: LOC100977684

38. HMR_8456, EC 2.7.4.14
   dCDP + UDP <-> dCMP + UTP  (cytosol)
   Genes: LOC100977684

39. HMR_8461, EC 2.7.4.3
   dCDP + GDP <-> dCMP + GTP  (cytosol)
   Genes: AK5

40. HMR_8463, EC 2.7.4.14
   CDP + dCDP <-> CTP + dCMP  (cytosol)
   Genes: LOC100977684

41. HMR_8465, EC 2.7.4.14
   2 CDP <-> CMP + CTP  (cytosol)
   Genes: LOC100977684

42. HMR_8467, EC 2.7.4.14
   CDP + UDP <-> CMP + UTP  (cytosol)
   Genes: LOC100977684

43. HMR_4601, EC 2.7.1.113
   ATP + deoxyguanosine -> ADP + dGMP + H+  (mitochondria)
   Genes: DGUOK
   Evidence: PMID 15748706

44. HMR_8481
   dADP + dGDP <-> dATP + dGMP  (mitochondria)

45. HMR_4633, EC 2.7.1.76
   ATP + deoxyadenosine -> ADP + dAMP + H+  (cytosol)
   Genes: ADA
   Evidence: PMID 11812127, 202960

46. HMR_4806, EC 2.1.2.2
   10-formyl-THF + GAR -> H+ + N-formyl-GAR + THF  (cytosol)
   Genes: GART
   Evidence: PMID 11381136, 4084560, 9265631

47. HMR_5394, EC 3.5.4.15
   guanosine + H2O -> NH3 + xanthosine  (cytosol)
   Evidence: PMID 10348987, 14725335

48. HMR_7162, EC 2.7.7.8
   0.18 ADP + 0.3 CDP + 0.34 GDP + 0.18 UDP -> Pi + RNA  (cytosol)
   Genes: (POLR3GL or POLR3G) and (PAPOLG or PAPOLA or TENT2) and (TUT1 or TUT4 or TUT7) and (ENSPPAG00000031986 or ENSPPAG00000041726) and POLR1B and POLR2E and ENSPPAG00000024276 and POLR3C and POLR3E and POLR3D and POLRMT and POLR3H and POLR2I and POLR1H and POLR1E and POLR3B and POLR2H and POLR3F and POLR3K and MTPAP and POLR2G and POLR2B and POLR1A and POLR2C and POLR1C and POLR2A

49. HMR_7713, EC 3.1.3.5
   AMP + H2O -> adenosine + Pi  (lysosome)
   Genes: NT5M or NT5C3A or NT5C1B or NT5C or LOC100987871 or NT5E or NT5C3B or NT5C1A or NT5C2

50. HMR_7716, EC 3.1.3.5
   H2O + UMP -> Pi + uridine  (lysosome)
   Genes: NT5M or NT5C3A or NT5C1B or NT5C or LOC100987871 or NT5E or NT5C3B or NT5C1A or NT5C2

51. HMR_7717
   H2O + UMP -> Pi + uridine  (mitochondria)
   Genes: NT5M or NT5C3A or NT5C1B or NT5C or LOC100987871 or NT5E or NT5C3B or NT5C1A or NT5C2

52. HMR_7721, EC 3.1.3.5
   CMP + H2O -> cytidine + Pi  (lysosome)
   Genes: NT5M or NT5C3A or NT5C1B or NT5C or LOC100987871 or NT5E or NT5C3B or NT5C1A or NT5C2

53. HMR_7725, EC 3.1.3.-
   dTMP + H2O -> Pi + thymidine  (lysosome)
   Genes: NT5M or NT5C3A or NT5C1B or NT5C or LOC100987871 or NT5E or NT5C3B or NT5C1A or NT5C2

54. HMR_7728, EC 3.1.3.5
   GMP + H2O -> guanosine + Pi  (lysosome)
   Genes: NT5M or NT5C3A or NT5C1B or NT5C or LOC100987871 or NT5E or NT5C3B or NT5C1A or NT5C2

55. HMR_7800, EC 2.7.4.3
   ADP + GDP <-> AMP + GTP  (cytosol)
   Genes: AK5

56. HMR_7801, EC 2.7.4.10
   ADP + GDP <-> AMP + GTP  (mitochondria)
   Genes: AK3

57. HMR_7866, EC 2.7.4.14
   2 UDP <-> UMP + UTP  (nucleus)
   Genes: LOC100977684

58. HMR_7864, EC 2.7.4.14
   CDP + UDP <-> CTP + UMP  (nucleus)
   Genes: LOC100977684

59. HMR_7885, EC 2.7.4.6
   ADP + CTP <-> ATP + CDP  (nucleus)
   Genes: LOC100994033 or NME1

60. HMR_8449, EC 2.7.4.14
   CDP + dGDP <-> CMP + dGTP  (nucleus)
   Genes: LOC100977684

61. HMR_7874, EC 2.7.4.14
   dGDP + UDP <-> dGTP + UMP  (nucleus)
   Genes: LOC100977684

62. HMR_7888, EC 2.7.4.6
   ADP + dGTP <-> ATP + dGDP  (nucleus)
   Genes: LOC100994033 or NME1

63. HMR_8451, EC 2.7.4.14
   dCDP + dGDP <-> dCMP + dGTP  (nucleus)
   Genes: LOC100977684

64. HMR_8453, EC 2.7.4.14
   2 dCDP <-> dCMP + dCTP  (nucleus)
   Genes: LOC100977684

65. HMR_8455, EC 2.7.4.14
   dADP + dCDP <-> dATP + dCMP  (nucleus)
   Genes: LOC100977684

66. HMR_7870, EC 2.7.4.14
   dADP + UDP <-> dATP + UMP  (nucleus)
   Genes: LOC100977684

67. HMR_7892, EC 2.7.4.6
   ADP + dATP <-> ATP + dADP  (nucleus)
   Genes: LOC100994033 or NME1

68. HMR_8470, EC 2.7.4.14
   CDP + dADP <-> CMP + dATP  (nucleus)
   Genes: LOC100977684

69. HMR_7868, EC 2.7.4.14
   GDP + UDP <-> GTP + UMP  (nucleus)
   Genes: LOC100977684

70. HMR_7872, EC 2.7.4.14
   dCDP + UDP <-> dCTP + UMP  (nucleus)
   Genes: LOC100977684

71. HMR_7891, EC 2.7.4.6
   ADP + dCTP <-> ATP + dCDP  (nucleus)
   Genes: LOC100994033 or NME1

72. HMR_8457, EC 2.7.4.14
   dCDP + UDP <-> dCMP + UTP  (nucleus)
   Genes: LOC100977684

73. HMR_8459, EC 2.7.4.14
   ADP + dCDP <-> ATP + dCMP  (nucleus)
   Genes: LOC100977684

74. HMR_8460, EC 2.7.4.14
   CDP + dCDP <-> CTP + dCMP  (nucleus)
   Genes: LOC100977684

75. HMR_8466, EC 2.7.4.14
   2 CDP <-> CMP + CTP  (nucleus)
   Genes: LOC100977684

76. HMR_8462, EC 2.7.4.14
   dCDP + GDP <-> dCMP + GTP  (nucleus)
   Genes: LOC100977684

77. HMR_8478, EC 2.7.1.74
   ADP + dCMP + H+ <-> ATP + deoxycytidine  (nucleus)
   Genes: DCK

78. HMR_8479, EC 2.7.1.74
   dCMP + H+ + UDP <-> deoxycytidine + UTP  (nucleus)
   Genes: DCK

79. HMR_8480, EC 3.5.4.5
   deoxycytidine + H2O -> deoxyuridine + NH3  (nucleus)
   Genes: AICDA

80. HMR_7884, EC 2.7.4.6
   ADP + UTP <-> ATP + UDP  (nucleus)
   Genes: LOC100994033 or NME1

81. HMR_8468, EC 2.7.4.14
   CDP + UDP <-> CMP + UTP  (nucleus)
   Genes: LOC100977684

82. HMR_8472, EC 2.7.4.14
   CDP + dCDP <-> CMP + dCTP  (nucleus)
   Genes: LOC100977684

83. HMR_7876, EC 2.7.4.14
   ADP + UDP <-> ATP + UMP  (nucleus)
   Genes: LOC100977684

84. HMR_8458, EC 2.7.4.14
   ADP + CDP <-> ATP + CMP  (nucleus)
   Genes: LOC100977684

85. HMR_8464, EC 2.7.4.14
   CDP + GDP <-> CMP + GTP  (nucleus)
   Genes: LOC100977684

86. HMR_7878, EC 2.7.4.6
   ADP + dITP <-> ATP + dIDP  (cytosol)
   Genes: LOC100994033 or NME5 or NME3 or NME4 or NME1 or NME6 or NME7

87. HMR_7879, EC 3.6.1.19
   dITP + H2O -> dIMP + H+ + PPi  (cytosol)
   Genes: ITPA

88. HMR_7880, EC 3.1.3.-
   dIMP + H2O -> deoxyinosine + Pi  (cytosol)
   Genes: NT5C

89. HMR_7881, EC 2.7.4.6
   ADP + dITP <-> ATP + dIDP  (nucleus)
   Genes: LOC100994033 or NME1

90. HMR_7882, EC 2.7.4.6
   ADP + GTP <-> ATP + GDP  (nucleus)
   Genes: LOC100994033 or NME1

91. HMR_7883, EC 2.7.4.6
   ADP + UTP <-> ATP + UDP  (mitochondria)
   Genes: LOC100994033 or NME5 or NME3 or NME4 or NME1 or NME6 or NME7 or AK9

92. HMR_7886, EC 2.7.4.6
   ADP + dTTP <-> ATP + dTDP  (mitochondria)
   Genes: LOC100994033 or NME5 or NME3 or NME4 or NME1 or NME6 or NME7 or AK9

93. HMR_7887, EC 2.7.4.6
   ADP + dTTP <-> ATP + dTDP  (nucleus)
   Genes: LOC100994033 or NME1

94. HMR_7889, EC 2.7.4.6
   ADP + dUTP <-> ATP + dUDP  (nucleus)
   Genes: LOC100994033 or NME1

95. HMR_7890, EC 2.7.4.6
   ADP + dCTP <-> ATP + dCDP  (mitochondria)
   Genes: LOC100994033 or NME5 or NME3 or NME4 or NME1 or NME6 or NME7 or AK9

96. HMR_7893, EC 2.7.4.6
   ADP + ITP <-> ATP + IDP  (nucleus)
   Genes: LOC100994033 or NME1

97. HMR_7894, EC 2.7.4.6
   ADP + dITP <-> ATP + dIDP  (mitochondria)
   Genes: LOC100994033 or NME5 or NME3 or NME4 or NME1 or NME6 or NME7 or AK9

98. HMR_7895, EC 2.7.4.6
   ADP + ITP <-> ATP + IDP  (mitochondria)
   Genes: LOC100994033 or NME5 or NME3 or NME4 or NME1 or NME6 or NME7 or AK9

99. HMR_8083, EC 3.1.4.35
   cGMP + H2O -> GMP + H+  (nucleus)
   Genes: ENSPPAG00000000426 or PDE3B or PDE6C or PDE9A or PDE6G or PDE6D or PDE4C or PDE4B or PDE10A or PDE1A or LOC100982736 or PDE7B or PDE7A or PDE8B or PDE2A or IL18BP or PDE6B or PDE6H or PDE6A or PDE5A or PDE4D or PDE3A or PDE1C or PDE8A or PDE4A

100. HMR_8085, EC 3.1.4.17
   cGMP + H2O -> GMP + H+  (Golgi apparatus)
   Genes: ENSPPAG00000000426 or PDE3B or PDE6C or PDE9A or PDE6G or PDE6D or PDE4C or PDE4B or PDE10A or PDE1A or LOC100982736 or PDE7B or PDE7A or PDE8B or PDE2A or IL18BP or PDE6B or PDE6H or PDE6A or PDE5A or PDE4D or PDE3A or PDE1C or PDE8A or PDE4A

101. HMR_8087, EC 3.1.4.17
   cAMP + H2O -> AMP + H+  (Golgi apparatus)
   Genes: ENSPPAG00000000426 or PDE3B or PDE6C or PDE9A or PDE6G or PDE6D or PDE4C or PDE4B or PDE10A or PDE1A or LOC100982736 or PDE7B or PDE7A or PDE8B or PDE2A or IL18BP or PDE6B or PDE6H or PDE6A or PDE5A or PDE4D or PDE3A or PDE1C or PDE8A or PDE4A

102. HMR_8443, EC 3.6.1.13
   ADP-glucose + H2O -> AMP + glucose-1-phosphate + 2 H+  (cytosol)
   Genes: NUDT5 or NUDT9 or ADPRM

103. HMR_8444, EC 3.6.1.13
   ADP-mannose + H2O -> AMP + 2 H+ + mannose-1-phosphate  (cytosol)
   Genes: NUDT5 or NUDT9 or ADPRM

104. HMR_8445
   ATP + cytidine -> ADP + CMP + H+  (mitochondria)
   Genes: UCK2 or UCKL1 or UCK1

105. HMR_8446, EC 3.5.4.5
   cytidine + H2O -> NH3 + uridine  (nucleus)
   Genes: AICDA

106. HMR_8473, EC 3.5.4.4
   deoxyadenosine + H2O -> deoxyinosine + NH3  (extracellular)
   Genes: ADA

107. HMR_8474, EC 3.6.1.5, 3.6.1.6, 3.6.1.42
   ATP + 2 H2O -> AMP + 2 H+ + 2 Pi  (extracellular)
   Genes: ENTPD8 or ENTPD5 or CANT1 or ENTPD4 or ENTPD6 or ENTPD1 or ENTPD3 or ENTPD2

108. HMR_8477
   ADP + dCMP + H+ <-> ATP + deoxycytidine  (mitochondria)
   Genes: DCK

109. HMR_8482, EC 1.8.1.9
   H+ + NADPH + oxidized thioredoxin -> NADP+ + thioredoxin  (mitochondria)
   Genes: TXNRD1 or TXNRD3 or TXNRD2

110. HMR_8483, EC 3.6.1.23
   dUTP + H2O -> dUMP + H+ + PPi  (nucleus)
   Genes: DUT

111. HMR_8484
   ATP + inosine -> ADP + H+ + IMP  (mitochondria)

112. HMR_8485, EC 3.6.1.6
   H2O + UDP -> H+ + Pi + UMP  (Golgi apparatus)
   Genes: CANT1 or ENTPD4 or ENTPD6

113. HMR_8486, EC 2.4.2.1
   adenosine + Pi <-> adenine + ribose-1-phosphate  (cytosol)
   Genes: PNP

114. HMR_8487, EC 3.1.3.5
   H2O + UMP -> Pi + uridine  (extracellular)
   Genes: NT5C3A or LOC100987871 or NT5E

115. HMR_8488, EC 3.6.1.19
   H2O + XTP -> H+ + PPi + xanthosine-5-phosphate  (cytosol)
   Genes: ITPA

116. HMR_8489, EC 3.6.1.19
   H2O + ITP -> H+ + IMP + PPi  (cytosol)
   Genes: ITPA

117. HMR_8493, EC 3.1.3.2
   dCMP + H2O -> deoxycytidine + Pi  (lysosome)
   Genes: ACP2

118. HMR_8494, EC 3.1.3.2
   dAMP + H2O -> deoxyadenosine + Pi  (lysosome)
   Genes: ACP2

119. HMR_8495, EC 3.1.3.2
   dGMP + H2O -> deoxyguanosine + Pi  (lysosome)
   Genes: ACP2

120. ADPribose Diphosphatase, Mitochondrial (ADPRDPm), EC 3.6.1.13
   H2O + ADP-ribose -> AMP + 2 H+ + ribose-5-phosphate  (mitochondria)
   Genes: NUDT9
   Evidence: PMID 12427752, 12948489, 15347676

121. HMR_4640, EC 2.7.4.4, 2.7.4.9
   ATP + dUMP -> ADP + dUDP  (mitochondria)
   Genes: DTYMK
   Evidence: PMID 13363863

122. HMR_6625, EC 2.7.1.21
   ATP + deoxyuridine -> ADP + dUMP + H+  (mitochondria)
   Genes: TK2

123. HMR_6626, EC 3.1.3.-
   dUMP + H2O -> deoxyuridine + Pi  (mitochondria)
   Genes: NT5M or NT5C